Pathway: Chloroalkane and chloroalkene degradation - Bacillus methanolicus
KEGG pathway bmet00625
Organism: Bacillus methanolicus (Prokaryotes > Bacteria > Bacilli > Bacillus)
Projected from a reference pathway through KEGG orthologs, so not all of it need apply to this organism.
Class: Metabolism > Xenobiotics biodegradation and metabolism

Reactions
  Chloroacetaldehyde => Chloroacetic acid. Chloroacetaldehyde + NAD+ + H2O <=> Chloroacetic acid + NADH + H+ (R05286, EC 1.2.1.3). Catalysed by aldehyde dehydrogenase (NAD+): dhaS2 (BMMGA3_08330), dhaS1 (BMMGA3_02490), aldY (BMMGA3_13285).
  trans-3-Chloro-2-propene-1-ol => trans-3-Chloroallyl aldehyde. trans-3-Chloro-2-propene-1-ol + NAD+ <=> trans-3-Chloroallyl aldehyde + NADH + H+ (R05233, EC 1.1.1.1). Catalysed by alcohol dehydrogenase: mdh2 (BMMGA3_03335), mdh3 (BMMGA3_09375).
  trans-3-Chloroallyl aldehyde => trans-3-Chloroacrylic acid. trans-3-Chloroallyl aldehyde + H2O <=> trans-3-Chloroacrylic acid + 2 H+ (R05237, EC 1.2.1.3). Catalysed by aldehyde dehydrogenase (NAD+): dhaS2, dhaS1, aldY.
  cis-3-Chloro-2-propene-1-ol => cis-3-Chloroallyl aldehyde. cis-3-Chloro-2-propene-1-ol + NAD+ <=> cis-3-Chloroallyl aldehyde + NADH + H+ (R05234, EC 1.1.1.1). Catalysed by alcohol dehydrogenase: mdh2, mdh3.
  cis-3-Chloroallyl aldehyde => cis-3-Chloroacrylic acid. cis-3-Chloroallyl aldehyde + H2O <=> cis-3-Chloroacrylic acid + 2 H+ (R05238, EC 1.2.1.3). Catalysed by aldehyde dehydrogenase (NAD+): dhaS2, dhaS1, aldY.
